Terpenoid backbone biosynthesis - Thermococcus paralvinellae
KEGG pathway ths00900
Organism: Thermococcus paralvinellae (Prokaryotes > Archaea > Methanobacteriota > Thermococcus)
Derived from the reference map by orthology, which does not show that the pathway is active here.
Class: Metabolism > Metabolism of terpenoids and polyketides

C5 isoprenoid biosynthesis, mevalonate pathway, archaea (module M00849, complete in this genome):
Step 1: Acetyl-CoA <=> Acetoacetyl-CoA. 2 Acetyl-CoA <=> CoA + Acetoacetyl-CoA (R00238, EC 2.3.1.9). Catalysed by acetyl-CoA C-acetyltransferase: TES1_1334.
Step 2: Acetoacetyl-CoA + Acetyl-CoA => (S)-3-Hydroxy-3-methylglutaryl-CoA. (S)-3-Hydroxy-3-methylglutaryl-CoA + CoA <=> Acetyl-CoA + H2O + Acetoacetyl-CoA (R01978, EC 2.3.3.10). Catalysed by hydroxymethylglutaryl-CoA synthase: TES1_1333.
Step 3: (S)-3-Hydroxy-3-methylglutaryl-CoA => (R)-Mevalonate. (R)-Mevalonate + CoA + 2 NADP+ <=> (S)-3-Hydroxy-3-methylglutaryl-CoA + 2 NADPH + 2 H+ (R02082, EC 1.1.1.34). Catalysed by hydroxymethylglutaryl-CoA reductase (NADPH): TES1_0465.
Step 4: (R)-Mevalonate => (R)-5-Phosphomevalonate. ATP + (R)-Mevalonate <=> ADP + (R)-5-Phosphomevalonate (R02245, EC 2.7.1.36). Catalysed by mevalonate kinase: TES1_0235.
Step 5: (R)-5-Phosphomevalonate => trans-Anhydromevalonate 5-phosphate. (R)-5-Phosphomevalonate <=> trans-Anhydromevalonate 5-phosphate + H2O (R12894, EC 4.2.1.182). Catalysed by phosphomecalonate degydratase small subunit: TES1_0898; phosphomecalonate degydratase large subunit: TES1_0899.
Step 6: trans-Anhydromevalonate 5-phosphate => Isopentenyl phosphate. trans-Anhydromevalonate 5-phosphate <=> Isopentenyl phosphate + CO2 (R12895, EC 4.1.1.126). Catalysed by flavin prenyltransferase: TES1_0390; anhydromevalonate phosphate decarboxylase: TES1_0474.
Step 7: From the product of step 3: (R)-Mevalonate => (R)-Mevalonate 3-phosphate. Reaction R10779. No gene is listed for this step.
Step 8: (R)-Mevalonate 3-phosphate => (R)-Mevalonate 3,5-bisphosphate. Reaction R10780. No gene is listed for this step.
Step 9: (R)-Mevalonate 3,5-bisphosphate => Isopentenyl phosphate. Reaction R10781. No gene is listed for this step.
Step 10: Isopentenyl phosphate => Isopentenyl diphosphate. ATP + Isopentenyl phosphate <=> ADP + Isopentenyl diphosphate (R10093, EC 2.7.4.26). Catalysed by isopentenyl phosphate kinase: TES1_0236.
Step 11: Isopentenyl diphosphate <=> Dimethylallyl diphosphate (R01123, EC 5.3.3.2). Catalysed by isopentenyl-diphosphate Delta-isomerase: TES1_0237.

C10-C20 isoprenoid biosynthesis, bacteria (module M00364, complete in this genome):
Step 1: Dimethylallyl diphosphate + Isopentenyl diphosphate => Geranyl diphosphate. Dimethylallyl diphosphate + Isopentenyl diphosphate <=> Diphosphate + Geranyl diphosphate (R01658, EC 2.5.1.1). Catalysed by geranylgeranyl diphosphate synthase, type I: TES1_0239.
Step 2: Geranyl diphosphate + Isopentenyl diphosphate => trans,trans-Farnesyl diphosphate. Geranyl diphosphate + Isopentenyl diphosphate <=> Diphosphate + trans,trans-Farnesyl diphosphate (R02003, EC 2.5.1.10). Catalysed by geranylgeranyl diphosphate synthase, type I: TES1_0239.
Step 3: trans,trans-Farnesyl diphosphate + Isopentenyl diphosphate => Geranylgeranyl diphosphate. trans,trans-Farnesyl diphosphate + Isopentenyl diphosphate <=> Diphosphate + Geranylgeranyl diphosphate (R02061, EC 2.5.1.29). Catalysed by geranylgeranyl diphosphate synthase, type I: TES1_0239.

Further reactions:
  Geranylgeranyl diphosphate => tritrans,heptacis-Undecaprenyl diphosphate. Geranylgeranyl diphosphate + 7 Isopentenyl diphosphate <=> 7 Diphosphate + tritrans,heptacis-Undecaprenyl diphosphate (R09730, EC 2.5.1.89). Catalysed by tritrans,polycis-undecaprenyl-diphosphate synthase [geranylgeranyl-diphosphate specific]: TES1_0768.

Modules complete in this genome:
  C10-C20 isoprenoid biosynthesis, bacteria (M00364)
  C10-C20 isoprenoid biosynthesis, archaea (M00365)
  C5 isoprenoid biosynthesis, mevalonate pathway, archaea (M00849)
